Target: UBE2W
Organism: Homo sapiens
Evidence: text mining, prediction, high-throughput screens or automatic expansion of pathway diagrams; not curated as such by hand
Identifier: Q96B02
Protein name: Ubiquitin-conjugating enzyme E2 W

Text-mined or predicted regulation:
EGR1 (Early growth response protein 1) regulates transcription of UBE2W [PAZAR, DoRothEA confidence D; PMID 20690147]
Transcription factors without a cited paper, each regulates transcription of UBE2W: CEBPA, CTCF, ETS1, FOXA1, FOXP1, GATA3, HNF4A, PRDM14, RUNX1, SOX2, SPI1, STAT1, TFAP2C [PAZAR, DoRothEA confidence D]